A KEGG organism pathway
Organism: Bombilactobacillus folatiphilus (Prokaryotes > Bacteria > Bacilli > Bombilactobacillus)
Genes are placed on KEGG's reference pathway by orthology. The organism may not use every step.
Only part of this genome's gene assignments is listed here.

Genes:
* MOO45_03945: exodeoxyribonuclease III [K01142; EC 3.1.11.2]
* MOO45_07825: DNA-3-methyladenine glycosylase I [K01246; EC 3.2.2.20]
* ligA (MOO45_06405): NAD-dependent DNA ligase LigA [K01972; EC 6.5.1.2]
* polA (MOO45_03080): DNA polymerase I [K02335; EC 2.7.7.7]
* MOO45_05475: uracil-DNA glycosylase [K03648; EC 3.2.2.27]
* MOO45_06490: DNA-3-methyladenine glycosylase [K03652; EC 3.2.2.21]
* mutM (MOO45_03095): bifunctional DNA-formamidopyrimidine glycosylase\/DNA-(apurinic or apyrimidinic site) lyase [K10563; EC 3.2.2.23, 4.2.99.18]
* MOO45_04455: endonuclease III [K10773; EC 3.2.2.-, 4.2.99.18]

This pathway is Base excision repair - Bombilactobacillus folatiphilus.
KEGG pathway bfp03410
Class: Genetic Information Processing > Replication and repair
